Phb1
Organism: Mus musculus (translated from human by orthology)
Identifier: P67778
Protein name: Prohibitin 1

Regulation collected from pathway and interaction resources:
- Tp53 (Cellular tumor antigen p53) activates Phb1 [HINT, HPRD, IntAct, SIGNOR, SPIKE; PMID 14500729, 20134482, 16319068, 24380853, 16918502, 16713569]
- Raf1 (RAF proto-oncogene serine/threonine-protein kinase) acts on Phb1 [HINT, HPRD, InnateDB, PhosphoPoint, SPIKE; PMID 10523633, 16041367, 24568222, 16189514]
- Insr (Insulin receptor) acts on Phb1 [PhosphoSite, Sparser, iPTMnet; PMID 22124450, 19854158, 24347342]
- Kit (Mast/stem cell growth factor receptor Kit) activates Phb1 [PhosphoSite, REACH, SIGNOR, Sparser; PMID 19238206, 32169072, 32380783]
- Map3k10 (Mitogen-activated protein kinase kinase kinase 10) acts on Phb1 [HPRD, PhosphoPoint, SPIKE; PMID 9629920, 16713569]
- Akt1 (RAC-alpha serine/threonine-protein kinase) acts on Phb1 [PhosphoSite, iPTMnet; PMID 32665357]
- Myc (Myc proto-oncogene protein) induces transcription of Phb1 [DoRothEA-A, HTRI, HTRIdb, RegNetwork, TFactS, TRED, DoRothEA confidence A; PMID 11983916, 12695333]
- Vdr (Vitamin D3 receptor) induces transcription of Phb1 [TRRUST, DoRothEA confidence D; PMID 16849588, 17207617]
- Foxp3 (Forkhead box protein P3) regulates transcription of Phb1 [HTRIdb; PMID 20554955]
- Hdac1 (Histone deacetylase 1) represses transcription of Phb1 [TRRUST; PMID 21152868]
- Hdac2 represses transcription of Phb1 [TRRUST; PMID 21152868]
- Mycn (N-myc proto-oncogene protein) induces transcription of Phb1 [HTRI, HTRIdb, DoRothEA confidence D; PMID 16093321]
- Phosphorylation at Tyr114 by Insr [PhosphoSite, Sparser; PMID 19854158, 24347342]; Lyn [PhosphoSite]
- Phosphorylation at Thr258 by Akt1 [PhosphoSite]
- Phosphorylation at Tyr259 by Kit [PhosphoSite, REACH, SIGNOR, Sparser; PMID 32169072, 32380783]; Lyn [PhosphoSite]
- Binding partners, no direction known: Anxa2 [HPRD, Lit-BM-17, SPIKE; PMID 12628297, 16189514]; Hdac1 [HPRD, SPIKE; PMID 12466959, 16713569]; Ncor1 [HPRD, SPIKE; PMID 12466959, 16713569]; Rb1 [HPRD, InnateDB, SPIKE; PMID 10376528, 10523633, 15485920, 16189514]; Rbl1 [HPRD, InnateDB, SPIKE; PMID 10376528, 10523633, 16189514]; Rbl2 [HPRD, InnateDB, Lit-BM-17; PMID 10376528, 10523633]; Smarca4 [DIP, HPRD; PMID 12065415]; Xpo1 [HPRD, SPIKE; PMID 16319068, 17145710]